Purine synthesis in Acidaminococcus intestini RyC MR95
Subsystem of AGORA2 Acidaminococcus intestini RyC MR95, a genome-scale metabolic model of Acidaminococcus intestini RyC MR95, version 2.01. It holds 11 reactions and 10 genes.

reaction | equation | compartment | EC | gene rule | PMID
adenylsuccinate lyase | N6-(1,2-Dicarboxyethyl)-AMP ⇌ AMP + Fumarate | cytosol | 4.3.2.2 | 568816.8.peg.2379 | -
adenylosuccinate lyase | (S)-2-[5-Amino-1-(5-phospho-D-ribosyl)imidazole-4-carboxamido]succinate ⇌ 5-Amino-1-(5-Phospho-D-ribosyl)imidazole-4-carboxamide + Fumarate | cytosol | 4.3.2.2 | 568816.8.peg.2379 | -
Phosphoribosylaminoimidazolecarboxamide Formyltransferase | 10-Formyltetrahydrofolate + 5-Amino-1-(5-Phospho-D-ribosyl)imidazole-4-carboxamide ⇌ 5-Formamido-1-(5-phospho-D-ribosyl)imidazole-4-carboxamide + 5,6,7,8-Tetrahydrofolate | cytosol | 2.1.2.3 | 568816.4.1032_12.peg or 568816.4.897_12.peg | -
IMP Cyclohydrolase | H2O + IMP ⇌ 5-Formamido-1-(5-phospho-D-ribosyl)imidazole-4-carboxamide | cytosol | 2.1.2.3, 3.5.4.10 | 568816.4.1032_12.peg | -
Glutamine Phosphoribosyldiphosphate Amidotransferase | L-glutamine + H2O + 5-Phospho-alpha-D-ribose 1-diphosphate → L-glutamate + Diphosphate + 5-Phospho-beta-D-ribosylamine | cytosol | 2.4.2.14 | 568816.4.1029.peg | -
phosphoribosylglycinamide synthetase | ATP + Glycine + 5-Phospho-beta-D-ribosylamine → ADP + N1-(5-Phospho-D-ribosyl)glycinamide + H+ + phosphate | cytosol | 6.3.4.13 | 568816.4.1033.peg | -
phosphoribosylglycinamide formyltransferase, irreversible | 10-Formyltetrahydrofolate + N1-(5-Phospho-D-ribosyl)glycinamide → N2-Formyl-N1-(5-phospho-D-ribosyl)glycinamide + H+ + 5,6,7,8-Tetrahydrofolate | cytosol | 2.1.2.2 | 568816.4.1031_3.peg | -
Phosphoribosylformylglycinamidine Synthase | ATP + N2-Formyl-N1-(5-phospho-D-ribosyl)glycinamide + L-glutamine + H2O → ADP + 2-(Formamido)-N1-(5-phospho-D-ribosyl)acetamidine + L-glutamate + H+ + phosphate | cytosol | 6.3.5.3 | 568816.4.1143_5_6.peg or 568816.4.1143_5_6.peg | -
phosphoribosylaminoimidazole synthase | ATP + 2-(Formamido)-N1-(5-phospho-D-ribosyl)acetamidine → ADP + 5-amino-1-(5-phospho-D-ribosyl)imidazole + 2 H+ + phosphate | cytosol | 6.3.3.1 | 568816.4.1030_8.peg | -
Phosphoribosylaminoimidazole carboxylase | 5-amino-1-(5-phospho-D-ribosyl)imidazole + ATP + Bicarbonate → 5-amino-1-(5-phospho-D-ribosyl)imidazole-4-carboxylate + ADP + H+ + phosphate | cytosol | 4.1.1.21 | 568816.4.1028_22.peg | -
phosphoribosylaminoimidazolesuccinocarboxamide synthase | 5-amino-1-(5-phospho-D-ribosyl)imidazole-4-carboxylate + L-aspartate + ATP → (S)-2-[5-Amino-1-(5-phospho-D-ribosyl)imidazole-4-carboxamido]succinate + ADP + H+ + phosphate | cytosol | 6.3.2.6 | 568816.4.685_10.peg | -